Urea degradation in Trinickia terrae

Class: Nitrogen metabolism. Proteins placed by automatic annotation (unreviewed entries).

Sub-pathway: CO(2) and NH(3) from urea (urease route)
Step 1 of 1: urease (EC 3.5.1.5). Genes: ureC (FAZ69_04690, A0A4U1IDL5), ureB (FAZ69_04685, A0A4U1IDM3), ureA (FAZ69_04680, A0A4V5PLE0)
  urea + 2 H2O + H(+) = hydrogencarbonate + 2 NH4(+) [RHEA:20557]
